A KEGG organism pathway
Organism: Bremia lactucae (lettuce downy mildew) (Eukaryotes > Protists > Stramenopiles > Oomycetes)
Genes are placed on KEGG's reference pathway by orthology. The organism may not use every step.
Only part of this genome's gene assignments is listed here.

Reactions:
* 4-Hydroxy-3-polyprenylbenzoate => 3,4-Dihydroxy-5-polyprenylbenzoate. 4-Hydroxy-3-polyprenylbenzoate + 2 Reduced [2Fe-2S] ferredoxin + Oxygen + 2 H+ <=> 3,4-Dihydroxy-5-polyprenylbenzoate + 2 Oxidized [2Fe-2S] ferredoxin + H2O (R08770, EC 1.14.15.45). Catalysed by 4-hydroxy-3-polyprenylbenzoate 5-hydroxylase / 2-methoxy-6-polyprenylphenol 4-hydroxylase: CCR75_002958 (94346726).
* 2-Polyprenyl-6-methoxyphenol => 2-Methoxy-6-all-trans-polyprenyl-1,4-benzoquinol. 2-Polyprenyl-6-methoxyphenol + 2 Reduced [2Fe-2S] ferredoxin + Oxygen + 2 H+ <=> 2-Methoxy-6-all-trans-polyprenyl-1,4-benzoquinol + 2 Oxidized [2Fe-2S] ferredoxin + H2O (R13426, EC 1.14.15.46). Catalysed by 4-hydroxy-3-polyprenylbenzoate 5-hydroxylase / 2-methoxy-6-polyprenylphenol 4-hydroxylase: CCR75_002958.
* 2-Methoxy-6-all-trans-polyprenyl-1,4-benzoquinol => 5-Methoxy-2-methyl-3-(all-trans-polyprenyl)benzene-1,4-diol. S-Adenosyl-L-methionine + 2-Methoxy-6-all-trans-polyprenyl-1,4-benzoquinol <=> S-Adenosyl-L-homocysteine + 5-Methoxy-2-methyl-3-(all-trans-polyprenyl)benzene-1,4-diol (R09737, EC 2.1.1.201). Catalysed by 2-methoxy-6-polyprenyl-1,4-benzoquinol methylase: CCR75_006909 (94350645).
* 2-Polyprenyl-6-methoxyphenol + Oxygen <=> 2-Polyprenyl-6-methoxy-1,4-benzoquinone + H2O (R08773, EC 1.14.13.-). Catalysed by 4-hydroxy-3-polyprenylbenzoate 5-hydroxylase / 2-methoxy-6-polyprenylphenol 4-hydroxylase: CCR75_002958.
* 2-Polyprenyl-6-methoxy-1,4-benzoquinone + S-Adenosyl-L-methionine <=> 2-Polyprenyl-3-methyl-6-methoxy-1,4-benzoquinone + S-Adenosyl-L-homocysteine (R08774). Catalysed by 2-methoxy-6-polyprenyl-1,4-benzoquinol methylase: CCR75_006909.

The pathway described above: Ubiquinone and other terpenoid-quinone biosynthesis - Bremia lactucae (lettuce downy mildew)
KEGG pathway blac00130
Class: Metabolism > Metabolism of cofactors and vitamins

Ubiquinone (UQ), also called coenzyme Q, and plastoquinone (PQ) are electron carriers in oxidative phosphorylation and photosynthesis, respectively. The quinoid nucleus of ubiquinone is derived from the shikimate pathway; 4-hydroxybenzoate is directly formed from chorismate in bacteria, while it can be formed from either chorismate or tyrosine in yeast. The following biosynthesis of terpenoid moiety involves reactions of prenylation, decarboxylation, and three hydroxylations alternating with three methylations. The order of these reactions are somewhat different between bacteria and yeast. Phylloquinone (vitamin K1), menaquinone (vitamin K2), and tocopherol (vitamin E) are fat-soluble vitamins. Phylloquinone is a compound present in all photosynthetic plants serving as a cofactor for photosystem I-mediated electron transport. Menaquinone is an obligatory component of the electron-transfer pathway in bacteria.
